Inositol phosphate metabolism - Cnuibacter physcomitrellae
KEGG pathway cphy00562
Organism: Cnuibacter physcomitrellae (Prokaryotes > Bacteria > Actinomycetota > Cnuibacter)
Genes are placed on KEGG's reference pathway by orthology. The organism may not use every step.
Class: Metabolism > Carbohydrate metabolism

## Reactions
  1D-myo-Inositol 3-phosphate => myo-Inositol. 1D-myo-Inositol 3-phosphate + H2O <=> myo-Inositol + Orthophosphate (R01187, EC 3.1.3.25). Catalysed by myo-inositol-1(or 4)-monophosphatase: B5808_14180.
  Inositol 1-phosphate => myo-Inositol. Inositol 1-phosphate + H2O <=> myo-Inositol + Orthophosphate (R01185, EC 3.1.3.25). Catalysed by myo-inositol-1(or 4)-monophosphatase: B5808_14180.
  2,4,6/3,5-Pentahydroxycyclohexanone <=> 3D-3,5/4-Trihydroxycyclohexane-1,2-dione. 2,4,6/3,5-Pentahydroxycyclohexanone <=> 3D-3,5/4-Trihydroxycyclohexane-1,2-dione + H2O (R02782, EC 4.2.1.44). Catalysed by inosose dehydratase: B5808_02935.
  3-Oxopropanoate => Acetyl-CoA. 3-Oxopropanoate + CoA + NAD+ <=> Acetyl-CoA + CO2 + NADH + H+ (R00705, EC 1.2.1.18, 1.2.1.27). Catalysed by malonate-semialdehyde dehydrogenase (acetylating) / methylmalonate-semialdehyde dehydrogenase: B5808_11210.
  3-Oxopropanoate => Acetyl-CoA. 3-Oxopropanoate + CoA + NADP+ <=> Acetyl-CoA + CO2 + NADPH + H+ (R00706, EC 1.2.1.18). Catalysed by malonate-semialdehyde dehydrogenase (acetylating) / methylmalonate-semialdehyde dehydrogenase: B5808_11210.
  Glycerone phosphate => D-Glyceraldehyde 3-phosphate. D-Glyceraldehyde 3-phosphate <=> Glycerone phosphate (R01015, EC 5.3.1.1). Catalysed by triosephosphate isomerase (TIM): B5808_09090, B5808_11505.
  myo-Inositol 4-phosphate => myo-Inositol. myo-Inositol 4-phosphate + H2O <=> myo-Inositol + Orthophosphate (R01186, EC 3.1.3.25). Catalysed by myo-inositol-1(or 4)-monophosphatase: B5808_14180.
  D-Glucose 6-phosphate <=> 1D-myo-Inositol 3-phosphate (R07324, EC 5.5.1.4). Catalysed by myo-inositol-1-phosphate synthase: B5808_18965.

## Other genes on the map
  B5808_02930: sugar phosphate isomerase
